Lipoprotein biosynthesis (diacylglyceryl transfer) in Mogibacterium pumilum

Class: Protein modification. Proteins placed by automatic annotation (unreviewed entries).

Member: phosphatidylglycerol--prolipoprotein diacylglyceryl transferase (EC 2.5.1.145). Genes: lgt (AXF17_05100, A0A223ASD1)
  L-cysteinyl-[prolipoprotein] + a 1,2-diacyl-sn-glycero-3-phospho-(1'-sn-glycerol) = an S-1,2-diacyl-sn-glyceryl-L-cysteinyl-[prolipoprotein] + sn-glycerol 1-phosphate + H(+) [RHEA:56712]
